Phenylalanine metabolism - Thermococcus sibiricus
KEGG pathway tsi00360
Organism: Thermococcus sibiricus (Prokaryotes > Archaea > Methanobacteriota > Thermococcus)
The steps and any description are KEGG's general ones. This genome's genes are matched to them by orthology.
Class: Metabolism > Amino acid metabolism

[Reactions]
- Phenylpyruvate <=> L-Phenylalanine. L-Phenylalanine + 2-Oxoglutarate <=> Phenylpyruvate + L-Glutamate (R00694, EC 2.6.1.1, 2.6.1.9). Catalysed by aspartate aminotransferase: TSIB_1328; histidinol-phosphate aminotransferase: TSIB_1326, TSIB_1557.
